mRNA surveillance pathway - Sesamum indicum (sesame)
KEGG pathway sind03015
Organism: Sesamum indicum (sesame) (Eukaryotes > Plants > Eudicots > Sesame family)
Derived from the reference map by orthology, which does not show that the pathway is active here.
Class: Genetic Information Processing > Translation

The mRNA surveillance pathway is a quality control mechanism that detects and degrades abnormal mRNAs. These pathways include nonsense-mediated mRNA decay (NMD), nonstop mRNA decay (NSD), and no-go decay (NGD). NMD is a mechanism that eliminates mRNAs containing premature translation-termination codons (PTCs). In vertebrates, PTCs trigger efficient NMD when located upstream of an exon junction complex (EJC). Upf3, together with Upf1 and Upf2, may signal the presence of the PTC to the 5'end of the transcript, resulting in decapping and rapid exonucleolytic digestion of the mRNA. In the NSD pathway, which targets mRNAs lacking termination codons, the ribosome is believed to translate through the 3' untranslated region and stall at the end of the poly(A) tail. NSD involves an eRF3-like protein, Ski7p, which is hypothesized to bind the empty A site of the ribosome and recruit the exosome to degrade the mRNA from the 3' end. NGD targets mRNAs with stalls in translation elongation for endonucleolytic cleavage in a process involving the Dom34 and Hbs1 proteins.

## Interactions and regulation (reference wiring, genes placed by orthology)
ABH1 binds CBP20 and LBA1.
CFIM-25/105160489 [NUDT21]/105166668 [NUDT21] binds 105156664 [CPSF6_7]/105176598 [CPSF6_7]/105175160 [CPSF6_7].
CLPS3 binds PCFS4/105179553 [PCF11]/105174118 [PCF11].
The complex of CPSF73-I + CPSF100 + CPSF160 + NUFIP/105167270 [CPSF4]/105175783 [CPSF4] binds the complex of FY + LOC105178149/LOC105176343 + TOPP4 group (TOPP4, TOPP9, 105158455 [PPP1C], 105168929 [PPP1C], 105170449 [PPP1C], 105170456 [PPP1C], 105171711 [PPP1C], 105171876 [PPP1C]) + 105165811 [SSU72].
ESP4/105159059 [SYMPK] binds the complex of CSTF64 + CSTF77.
105165669 [MSI] group (105165669 [MSI], 105177086 [MSI], 105177616 [MSI], 105171748 [MSI], 105171750 [MSI], 105176615 [MSI], 105174937 [MSI], 105175256 [MSI], 110012746 [MSI]) binds 105168752 [PABPC] group (105168752 [PABPC], 105157835 [PABPC], 105159137 [PABPC], 105159138 [PABPC], 105178857 [PABPC], 105174151 [PABPC], 105172706 [PABPC], 105172707 [PABPC], 105179514 [PABPC]).
105161003 [ETF1] group (105161003 [ETF1], 105159510 [ETF1], 105176371 [ETF1], 105177498 [ETF1]) binds the complex of LBA1 + 105165822 [UPF2] + 105172520 [UPF3]/105169421 [UPF3].
The complex of LBA1 + 105165822 [UPF2] + 105172520 [UPF3]/105169421 [UPF3] binds 105178853 [ERF3].
105178853 [ERF3] binds 105168752 [PABPC] group.
105169593 [SMG1] binds PP2AA2 group (PP2AA2, FASS, LOC105156575, LOC105168180, LOC105168462, LOC105170175, LOC105169250, LOC105173386, 105156399 [PPP2R1], 105157240 [PPP2R2], 105163538 [PPP2R2], 105157725 [PPP2R2], 105161279 [PPP2R3], 105171898 [PPP2R3], 105156674 [PPP2R5], 105161351 [PPP2R5], 105164806 [PPP2R5], 105166573 [PPP2R5], 105169812 [PPP2R5], 105168665 [PPP2R5], 105168362 [PPP2R5], 105176280 [PPP2R5], 105177382 [PPP2R5], 105177383 [PPP2R5], 105174181 [PPP2R5]) and 105159901 [SMG7]/105180149 [SMG7].
105169593 [SMG1] activates LBA1 by phosphorylation and binding.
105159901 [SMG7]/105180149 [SMG7] binds LBA1.
105168522 [HBS1] binds PEL1.

## Genes
ABH1 (105175094): nuclear cap-binding protein subunit 1 [K12882]
CBP20 (105175364): nuclear cap-binding protein subunit 2 [K12883]
105172520: regulator of nonsense transcripts UPF3-like [K14328]
105169421: regulator of nonsense transcripts UPF3-like [K14328]
105163640: RNA-binding protein 8A [K12876]
Y14 (105170907): RNA-binding protein 8A [K12876]
105160662: protein mago nashi homolog [K12877]
105179194: protein mago nashi homolog [K12877]
105159075: eukaryotic initiation factor 4A-3 isoform X1 [K13025; EC 5.6.2.7]
105164974: eukaryotic initiation factor 4A-3 [K13025; EC 5.6.2.7]
SAP18 (105166109): histone deacetylase complex subunit SAP18 [K14324]
105169168: pinin [K13114]
105176487: histone acetyltransferase KAT6A [K12875]
105176526: serine/arginine-rich splicing factor SR45 [K14325]
105175064: serine/arginine-rich splicing factor SR45 isoform X2 [K14325]
105170644: THO complex subunit 4A [K12881]
105174434: THO complex subunit 4A [K12881]
ALY4 (105176361): THO complex subunit 4D isoform X2 [K12881]
LOS4 (105174226): DEAD-box ATP-dependent RNA helicase 38 isoform X1 [K18655; EC 5.6.2.7]
GLE1 (105168333): protein GLE1 [K18723]
105156085: DEAD-box ATP-dependent RNA helicase 56 isoform X1 [K12812; EC 5.6.2.7]
105164585: DEAD-box ATP-dependent RNA helicase 56-like [K12812; EC 5.6.2.7]
105169162: partner of Y14 and mago [K14294]
105172572: partner of Y14 and mago [K14294]
105163886: serine/arginine repetitive matrix protein 1 isoform X1 [K13171]
105161563: mRNA-capping enzyme isoform X1 [K13917; EC 2.7.7.50, 3.6.1.74]
105161296: mRNA cap guanine-N7 methyltransferase 2 [K00565; EC 2.1.1.56]
105174798: mRNA cap guanine-N7 methyltransferase 1 isoform X1 [K00565; EC 2.1.1.56]
105176745: mRNA cap guanine-N7 methyltransferase 1 [K00565; EC 2.1.1.56]
TAF15B (105163938): transcription initiation factor TFIID subunit 15b [K13098]
PABN1 (105160673): polyadenylate-binding protein 1 [K14396]
105169244: polyadenylate-binding protein 2-like isoform X1 [K14396]
105166947: polyadenylate-binding protein 1 [K14396]
105176444: polyadenylate-binding protein 2 isoform X1 [K14396]
105172613: polyadenylate-binding protein 2-like [K14396]
105160489: pre-mRNA cleavage factor Im 25 kDa subunit 2 [K14397]
CFIM-25 (105161889): pre-mRNA cleavage factor Im 25 kDa subunit 1 [K14397]
105166668: pre-mRNA cleavage factor Im 25 kDa subunit 2 [K14397]
105156664: cleavage and polyadenylation specificity factor subunit 6 [K14398]
105176598: LOW QUALITY PROTEIN: cleavage and polyadenylation specificity factor subunit CG7185-like [K14398]
105175160: uncharacterized protein LOC105175160 [K14398]
PAPS1 (105156340): nuclear poly(A) polymerase 1 [K14376; EC 2.7.7.19]
105160462: nuclear poly(A) polymerase 1-like [K14376; EC 2.7.7.19]
105157694: nuclear poly(A) polymerase 4-like isoform X1 [K14376; EC 2.7.7.19]
105163656: nuclear poly(A) polymerase 4-like isoform X1 [K14376; EC 2.7.7.19]
CLPS3 (105178237): protein CLP1 homolog [K14399; EC 2.7.1.78]
PCFS4 (105159100): polyadenylation and cleavage factor homolog 4 isoform X1 [K14400]
105179553: LOW QUALITY PROTEIN: polyadenylation and cleavage factor homolog 4-like [K14400]
105174118: polyadenylation and cleavage factor homolog 4 isoform X1 [K14400]
CPSF160 (105179235): cleavage and polyadenylation specificity factor subunit 1 isoform X1 [K14401]
CPSF100 (105166679): cleavage and polyadenylation specificity factor subunit 2 [K14402]
CPSF73-I (105169117): cleavage and polyadenylation specificity factor subunit 3-I [K14403; EC 3.1.27.-]
105167270: 30-kDa cleavage and polyadenylation specificity factor 30 [K14404]
105175783: 30-kDa cleavage and polyadenylation specificity factor 30 [K14404]
NUFIP (105172298): uncharacterized protein LOC105172298 [K14404]
FY (105169750): flowering time control protein FY isoform X1 [K15542]
LOC105178149 (105178149): protein ANTHESIS POMOTING FACTOR 1 isoform X2 [K14962]
LOC105176343 (105176343): protein ANTHESIS POMOTING FACTOR 1 [K14962]
105158455: serine/threonine-protein phosphatase PP1 [K06269; EC 3.1.3.16]
TOPP4 (105167119): serine/threonine-protein phosphatase PP1 isozyme 3 isoform X1 [K06269; EC 3.1.3.16]
105168929: serine/threonine-protein phosphatase PP1-like isoform X1 [K06269; EC 3.1.3.16]
105170449: serine/threonine-protein phosphatase PP1 isozyme 2 [K06269; EC 3.1.3.16]
105170456: serine/threonine-protein phosphatase PP1 isozyme 2-like [K06269; EC 3.1.3.16]
105171711: serine/threonine-protein phosphatase PP1 isozyme 3 isoform X2 [K06269; EC 3.1.3.16]
105171876: serine/threonine-protein phosphatase PP1 isoform X1 [K06269; EC 3.1.3.16]
TOPP9 (105172393): serine/threonine-protein phosphatase PP1 isozyme 9 [K06269; EC 3.1.3.16]
105165811: RNA polymerase II subunit A C-terminal domain phosphatase SSU72 [K15544; EC 3.1.3.16]
CSTF64 (105176886): cleavage stimulating factor 64 [K14407]
CSTF77 (105172853): cleavage stimulation factor subunit 77 [K14408]
105159059: symplekin isoform X1 [K06100]
ESP4 (105174569): symplekin [K06100]
105165669: heterogeneous nuclear ribonucleoprotein 1-like [K14411]
105177086: heterogeneous nuclear ribonucleoprotein 1-like [K14411]
105177616: heterogeneous nuclear ribonucleoprotein A1-like 2 [K14411]
105171748: heterogeneous nuclear ribonucleoprotein 1-like [K14411]
105171750: heterogeneous nuclear ribonucleoprotein 1-like [K14411]
105176615: heterogeneous nuclear ribonucleoprotein 1-like [K14411]
105174937: heterogeneous nuclear ribonucleoprotein 1 [K14411]
105175256: heterogeneous nuclear ribonucleoprotein 1 [K14411]
110012746: heterogeneous nuclear ribonucleoprotein 1-like [K14411]
105168752: 30S ribosomal protein 2, chloroplastic [K13126]
105157835: polyadenylate-binding protein 6 isoform X1 [K13126]
105159137: polyadenylate-binding protein 8-like [K13126]
105159138: polyadenylate-binding protein 8-like [K13126]
105178857: polyadenylate-binding protein 3 [K13126]
105174151: polyadenylate-binding protein 7 [K13126]
105172706: polyadenylate-binding protein 2-like [K13126]
105172707: polyadenylate-binding protein 2-like [K13126]
105179514: polyadenylate-binding protein 7 [K13126]
105161003: eukaryotic peptide chain release factor subunit 1-3-like [K03265]
105159510: eukaryotic peptide chain release factor subunit 1-3-like [K03265]
105176371: eukaryotic peptide chain release factor subunit 1-3 [K03265]
105177498: eukaryotic peptide chain release factor subunit 1-3 [K03265]
105178853: eukaryotic peptide chain release factor GTP-binding subunit ERF3A isoform X1 [K03267]
LBA1 (105155974): regulator of nonsense transcripts 1 homolog isoform X1 [K14326; EC 5.6.2.5, 5.6.2.3]
105165822: regulator of nonsense transcripts UPF2 isoform X1 [K14327]
105169593: LOW QUALITY PROTEIN: uncharacterized protein LOC105169593 [K08873; EC 2.7.11.1]
105159901: protein SMG7-like [K14409]
105180149: protein SMG7 [K14409]
LOC105156575 (105156575): serine/threonine-protein phosphatase PP2A catalytic subunit-like [K04382; EC 3.1.3.16]
LOC105168180 (105168180): serine/threonine-protein phosphatase PP2A catalytic subunit [K04382; EC 3.1.3.16]
LOC105168462 (105168462): serine/threonine-protein phosphatase PP2A-2 catalytic subunit [K04382; EC 3.1.3.16]
LOC105170175 (105170175): serine/threonine-protein phosphatase PP2A-2 catalytic subunit-like isoform X1 [K04382; EC 3.1.3.16]
LOC105169250 (105169250): serine/threonine-protein phosphatase PP2A-2 catalytic subunit [K04382; EC 3.1.3.16]
LOC105173386 (105173386): serine/threonine-protein phosphatase PP2A-2 catalytic subunit [K04382; EC 3.1.3.16]
105156399: serine/threonine-protein phosphatase 2A 65 kDa regulatory subunit A beta isoform-like [K03456]
PP2AA2 (105161209): serine/threonine-protein phosphatase 2A 65 kDa regulatory subunit A beta isoform isoform X1 [K03456]
105157240: serine/threonine protein phosphatase 2A 55 kDa regulatory subunit B beta isoform-like isoform X1 [K04354]
105163538: serine/threonine protein phosphatase 2A 55 kDa regulatory subunit B beta isoform isoform X1 [K04354]
105157725: serine/threonine protein phosphatase 2A 55 kDa regulatory subunit B beta isoform isoform X1 [K04354]
105161279: serine/threonine protein phosphatase 2A regulatory subunit B''beta [K11583]
105171898: serine/threonine protein phosphatase 2A regulatory subunit B''beta [K11583]
FASS (105172221): probable serine/threonine-protein phosphatase 2A regulatory subunit B'' subunit TON2 [K11583]
105156674: serine/threonine protein phosphatase 2A 57 kDa regulatory subunit B' theta isoform-like [K11584]
105161351: LOW QUALITY PROTEIN: serine/threonine protein phosphatase 2A 57 kDa regulatory subunit B' beta isoform-like [K11584]
105164806: serine/threonine protein phosphatase 2A 57 kDa regulatory subunit B' kappa isoform-like [K11584]
105166573: serine/threonine protein phosphatase 2A 57 kDa regulatory subunit B' beta isoform [K11584]
105169812: serine/threonine protein phosphatase 2A 57 kDa regulatory subunit B' beta isoform-like [K11584]
105168665: serine/threonine protein phosphatase 2A 57 kDa regulatory subunit B' kappa isoform [K11584]
105168362: serine/threonine protein phosphatase 2A 57 kDa regulatory subunit B' theta isoform-like [K11584]
105176280: serine/threonine protein phosphatase 2A 57 kDa regulatory subunit B' theta isoform [K11584]
105177382: serine/threonine protein phosphatase 2A 57 kDa regulatory subunit B' theta isoform [K11584]
105177383: serine/threonine protein phosphatase 2A 57 kDa regulatory subunit B' theta isoform-like [K11584]
105174181: serine/threonine protein phosphatase 2A 57 kDa regulatory subunit B' beta isoform [K11584]
105168522: HBS1-like protein isoform X1 [K14416]
PEL1 (105166558): protein PELOTA 1 [K06965]

## Related pathways
Nucleocytoplasmic transport; RNA degradation; Spliceosome
